Fe-Mo cofactor biosynthesis in Nitrogeniibacter mangrovi

Class: Cofactor biosynthesis. Proteins placed by automatic annotation (unreviewed entries).

Other members. Genes: nifN (G3580_18710, A0A6C1B6U4), nifE (G3580_18715, A0A6C1B7X5), nifB (G3580_18945, A0A6C1B817)
